# Purine metabolism - Actinomyces timonensis
KEGG pathway atin00230
Organism: Actinomyces timonensis (Prokaryotes > Bacteria > Actinomycetota > Actinomyces)
Derived from the reference map by orthology, which does not show that the pathway is active here.
Only part of this genome's gene assignments is listed here.
Class: Metabolism > Nucleotide metabolism

[Reactions]
* 5'-Phosphoribosyl-N-formylglycinamide => 2-(Formamido)-N1-(5'-phosphoribosyl)acetamidine. ATP + 5'-Phosphoribosyl-N-formylglycinamide + L-Glutamine + H2O <=> ADP + Orthophosphate + 2-(Formamido)-N1-(5'-phosphoribosyl)acetamidine + L-Glutamate (R04463, EC 6.3.5.3). Catalysed by phosphoribosylformylglycinamidine synthase subunit PurL: purL (ABXS69_01935).
* Hypoxanthine => IMP. IMP + Diphosphate <=> Hypoxanthine + 5-Phospho-alpha-D-ribose 1-diphosphate (R01132, EC 2.4.2.8). Catalysed by hypoxanthine phosphoribosyltransferase: hpt (ABXS69_09400).
* Xanthine => Xanthosine 5'-phosphate. Xanthosine 5'-phosphate + Diphosphate <=> Xanthine + 5-Phospho-alpha-D-ribose 1-diphosphate (R02142, EC 2.4.2.8). Catalysed by hypoxanthine phosphoribosyltransferase: hpt.
* Guanine => GMP. GMP + Diphosphate <=> Guanine + 5-Phospho-alpha-D-ribose 1-diphosphate (R01229, EC 2.4.2.8). Catalysed by hypoxanthine phosphoribosyltransferase: hpt.
* alpha-D-Ribose 1-phosphate <=> D-Ribose 5-phosphate (R01057, EC 5.4.2.2). Catalysed by phosphoglucomutase: pgm (ABXS69_00725).
* Sulfate => Adenylyl sulfate. ATP + Sulfate <=> Diphosphate + Adenylyl sulfate (R00529, EC 2.7.7.4). Catalysed by sulfate adenylyltransferase subunit 2: cysD (ABXS69_08285).
